# Bacterial invasion of epithelial cells - Puntigrus tetrazona (Sumatra barb)
KEGG pathway ptet05100
Organism: Puntigrus tetrazona (Sumatra barb) (Eukaryotes > Animals > Fishes > Cypriniformes)
Genes are placed on KEGG's reference pathway by orthology. The organism may not use every step.
Class: Human Diseases > Infectious disease: bacterial

Interactions and regulation (reference wiring, genes placed by orthology):
cdh1/cdh31/122349544 [CDH1] activates ctnnb1/122323726 [CTNNB1].
ctnnb1/122323726 [CTNNB1] is linked to ctnna2/ctnna1/122349977 [CTNNA] and arhgap10 (relation type not given).
arhgap10 activates actb2/actb1.
cbl ubiquitinates met.
met phosphorylates gab1.
gab1 activates pik3r1 group (pik3r1, pik3r3b, pik3r2, pik3cd, pik3ca, pik3cb, 122347155 [PIK3R1_2_3], zgc:158659) and crkl/crk.
pik3r1 group activates cdc42l2 group (cdc42l2, cdc42, cdc42l, 122328447 [CDC42]).
cdc42l2 group activates wasla/waslb/122343420 [WASL].
wasla/waslb/122343420 [WASL] activates actr2b group (actr2b, actr2a, actr3b, actr3, arpc5b, arpc5lb, arpc5la, arpc5a, arpc3, arpc1b, arpc1a, arpc2, zgc:101810, 122326785 [ARPC3], zgc:86896).
actr2b group activates actb2/actb1.
crkl/crk activates dock1/122355354 [DOCK1].
dock1/122355354 [DOCK1] activates rac1a/122335596 [RAC1].
rac1a/122335596 [RAC1] activates wasf1/wasf2.
wasf1/wasf2 activates actr2b group.
src activates hcls1/122335721 [CTTN] and ptk2aa/ptk2ab.
hcls1/122335721 [CTTN] activates dnm3a group (dnm3a, dnm1b, dnm1a, dnm2b, dnm2a, 122332465 [DNM1_3]).
ptk2aa/ptk2ab activates bcar1.
bcar1 phosphorylates pxna/pxnb.
pxna/pxnb activates actb2/actb1.
fn1a activates itga5 group (itga5, itgb1a, 122333678 [ITGA5], 122329965 [ITGB1], 122359068 [ITGB1]).
itga5 group activates ilk.
ilk phosphorylates pxna/pxnb.
122362679 [ARHGEF26] activates rhogb group (rhogb, rhogc, rhogd, rhoga).
rhogb group activates elmo1 group (elmo1, elmo3, 122323371 [ELMO1], 122332901 [ELMO2]).
elmo1 group activates dock1/122355354 [DOCK1].
rhoac group (rhoac, rhoca, rhoaa, rhoab, rhocb, 122327999 [RHOA]) activates actb2/actb1.
vclb/vcla activates actb2/actb1.

Genes:
pik3cd (122328821): phosphatidylinositol 4,5-bisphosphate 3-kinase catalytic subunit delta isoform isoform X1 [K00922; EC 2.7.1.153]
zgc:158659 (122334627): phosphatidylinositol 4,5-bisphosphate 3-kinase catalytic subunit alpha isoform [K00922; EC 2.7.1.153]
pik3ca (122353565): phosphatidylinositol 4,5-bisphosphate 3-kinase catalytic subunit alpha isoform [K00922; EC 2.7.1.153]
pik3cb (122359036): phosphatidylinositol 4,5-bisphosphate 3-kinase catalytic subunit beta isoform [K00922; EC 2.7.1.153]
dnm3a (122325269): dynamin 1/3 [K01528; EC 3.6.5.5]
122332465: dynamin 1/3 [K01528; EC 3.6.5.5]
dnm1b (122345742): dynamin 1/3 [K01528; EC 3.6.5.5]
dnm1a (122345982): dynamin 1/3 [K01528; EC 3.6.5.5]
122323726: catenin beta 1 [K02105]
ctnnb1 (122360193): catenin beta 1 [K02105]
pik3r1 (122344708): phosphatidylinositol 3-kinase regulatory subunit alpha isoform X1 [K02649]
pik3r3b (122346452): LOW QUALITY PROTEIN: phosphoinositide-3-kinase, regulatory subunit 3b (gamma) [K02649]
122347155: LOW QUALITY PROTEIN: phosphatidylinositol 3-kinase regulatory subunit gamma-like [K02649]
pik3r2 (122362518): phosphatidylinositol 3-kinase regulatory subunit beta [K02649]
122335596: LOW QUALITY PROTEIN: ras-related C3 botulinum toxin substrate 1-like [K04392]
rac1a (122355779): ras-related C3 botulinum toxin substrate 1 [K04392]
122328447: cell division control protein 42 homolog isoform X1 [K04393]
cdc42l2 (122329267): LOW QUALITY PROTEIN: cell division cycle 42 like 2 [K04393]
cdc42 (122354652): cell division control protein 42 homolog isoform X1 [K04393]
cdc42l (122360115): cell division cycle 42, like [K04393]
crkl (122326476): crk-like protein [K04438]
crk (122326541): adapter molecule crk [K04438]
122327999: transforming protein RhoA-like [K04513]
rhoac (122328877): rho-related GTP-binding protein RhoA-C isoform X1 [K04513]
rhoca (122346894): ras homolog family member Ca [K04513]
rhoaa (122350282): rho-related GTP-binding protein RhoA-A [K04513]
rhoab (122350407): rho-related GTP-binding protein RhoA-B isoform X1 [K04513]
rhocb (122350408): rho-related GTP-binding protein RhoA-D [K04513]
clta (122350147): clathrin light chain A isoform X1 [K04644]
cltb (122358067): clathrin light chain B isoform X1 [K04645]
cltcl1 (122350466): clathrin heavy chain 1 [K04646]
cltca (122352513): clathrin, heavy chain a (Hc) isoform X1 [K04646]
cltcb (122359574): clathrin, heavy chain b (Hc) isoform X1 [K04646]
cbl (122359556): E3 ubiquitin-protein ligase CBL isoform X1 [K04707; EC 2.3.2.27]
met (122330906): hepatocyte growth factor receptor isoform X1 [K05099; EC 2.7.10.1]
cdh1 (122349536): cadherin-1 [K05689]
cdh31 (122349537): cadherin-3 isoform X1 [K05689]
122349544: cadherin-4-like [K05689]
ctnna2 (122348101): catenin alpha [K05691]
122349977: catenin alpha [K05691]
ctnna1 (122357419): catenin alpha [K05691]
actb2 (122334390): actin, cytoplasmic 2 [K05692]
actb1 (122347056): actin, cytoplasmic 1 [K05692]
vclb (122333528): vinculin [K05700]
vcla (122356375): vinculin [K05700]
src (122332794): proto-oncogene tyrosine-protein kinase Src isoform X1 [K05704; EC 2.7.10.2]
fn1a (122351690): fibronectin 1 [K05717]
itgb1a (122329928): integrin beta-1a isoform X1 [K05719]
122329965: integrin beta-1-like isoform X1 [K05719]
122359068: integrin beta-1-B-like isoform X1 [K05719]
ptk2aa (122335189): focal adhesion kinase 1 [K05725; EC 2.7.10.2]
ptk2ab (122360284): focal adhesion kinase 1 [K05725; EC 2.7.10.2]
bcar1 (122362867): breast cancer anti-estrogen resistance 1 [K05726]
wasf2 (122324000): WAS protein family, member 2 [K05748]
wasf1 (122324384): WAS protein family, member 1 [K05753]
arpc5b (122325209): actin related protein 2/3 complex, subunit 5 [K05754]
arpc5lb (122345614): actin related protein 2/3 complex, subunit 5 [K05754]
arpc5la (122350520): actin related protein 2/3 complex, subunit 5 [K05754]
arpc5a (122360451): actin related protein 2/3 complex, subunit 5 [K05754]
arpc3 (122326337): actin related protein 2/3 complex, subunit 3 [K05756]
122326785: actin related protein 2/3 complex, subunit 3 [K05756]
arpc1b (122333223): actin related protein 2/3 complex, subunit 1A/1B [K05757]
zgc:86896 (122341517): actin related protein 2/3 complex, subunit 1A/1B [K05757]
arpc1a (122341948): actin related protein 2/3 complex, subunit 1A/1B [K05757]
arpc2 (122351586): actin related protein 2/3 complex, subunit 2 [K05758]
pxna (122344936): paxillin [K05760]
pxnb (122349878): paxillin [K05760]
122335721: cortactin [K06106]
hcls1 (122343267): cortactin [K06106]
ilk (122352853): integrin-linked protein kinase [K06272; EC 2.7.11.1]
cav1 (122330590): caveolin 1 [K06278]
shc1 (122361104): SHC-transforming protein 1 isoform X1 [K06279]
itga5 (122328972): integrin alpha-5 [K06484]
122333678: integrin alpha-5-like [K06484]
rhogb (122326432): Ras homolog gene family, member G [K07863]
rhogc (122344999): Ras homolog gene family, member G [K07863]
rhogd (122357694): Ras homolog gene family, member G [K07863]
rhoga (122359591): Ras homolog gene family, member G [K07863]
gab1 (122352030): GRB2-associated-binding protein 1 [K09593]
122323371: engulfment and cell motility protein 1 [K12366]
elmo1 (122323593): engulfment and cell motility protein 1 [K12366]
cav4b (122328744): caveolin 2 [K12958]
cav2 (122330591): caveolin 2 [K12958]
cav4a (122354398): caveolin 2 [K12958]
cav3 (122347493): caveolin 3 [K12959]
dock1 (122355147): dedicator of cytokinesis protein 1 [K13708]
122355354: dedicator of cytokinesis protein 1 [K13708]
mad2l2 (122350051): mitotic spindle assembly checkpoint protein MAD2B [K13728]
arhgap10 (122333775): Rho GTPase-activating protein 10 [K13736]
122324770: CD2-associated protein [K13738]
122362679: Rho guanine nucleotide exchange factor 26 [K13744]
septin12 (122336455): septin-9 isoform X1 [K16938]
septin9a (122342098): septin 9a isoform X1 [K16938]
septin9b (122346966): septin 9b isoform X1 [K16938]
septin8a (122326724): septin-8-A isoform X1 [K16939]
septin8b (122357468): septin-8-B isoform X1 [K16939]
septin6 (122357714): septin-6 isoform X1 [K16939]
septin2 (122324414): septin-2 isoform X1 [K16942]
zgc:63587 (122350354): septin-2 [K16942]
actr2b (122334006): actin-related protein 2 [K17260]
actr2a (122343089): actin-related protein 2 [K17260]
zgc:101810 (122349316): actin-related protein 2 [K17260]
shc2 (122327715): SHC-transforming protein 2 isoform X1 [K17447]
shc3 (122332578): SHC-transforming protein 3 [K17448]
actr3b (122329985): actin-related protein 3 [K18584]
actr3 (122334311): actin-related protein 3 [K18584]
122332901: engulfment and cell motility protein 2 [K18985]
elmo3 (122330879): engulfment and cell motility protein 3 [K19241]
dnm2b (122324822): dynamin 2 [K23484; EC 3.6.5.5]
dnm2a (122341530): dynamin 2 [K23484; EC 3.6.5.5]
wasla (122330575): neural Wiskott-Aldrich syndrome protein [K23612]
waslb (122343318): neural Wiskott-Aldrich syndrome protein [K23612]
122343420: neural Wiskott-Aldrich syndrome protein [K23612]
